# Coenzyme metabolism > iron-sulfur cluster assembly machinery > mitochondrial ISC system > export machinery > transport protein (ATM)

Organism: Solanum lycopersicum
Source: MapMan bin assignment (MapMan store resource 539)

Genes assigned to this bin (1):
- ABCB25 (ABC transporter B family member 25)

Identifier: 7.11.2.3.1
Parent bin: Coenzyme metabolism > iron-sulfur cluster assembly machinery > mitochondrial ISC system > export machinery
